Carbamoyl phosphate degradation in Levilactobacillus hammesii DSM 16381

Class: Metabolic intermediate metabolism. Proteins placed by automatic annotation (unreviewed entries).

Sub-pathway: CO(2) and NH(3) from carbamoyl phosphate
Step 1 of 1: carbamate kinase (EC 2.7.2.2). Genes: FD28_GL001237 (A0A0R1UJ31), FD28_GL001194 (A0A0R1UJ45)
  hydrogencarbonate + NH4(+) + ATP = carbamoyl phosphate + ADP + H2O + H(+) [RHEA:10152]
